Glycerophospholipid metabolism in Coprococcus comes ERR1022382 (part 2 of 2)
Subsystem of AGORA2 Coprococcus comes ERR1022382, a genome-scale metabolic model of Coprococcus comes ERR1022382, version 2.01. It holds 178 reactions and 23 genes.

91. anteisoheptadecanoyl-CDPdiacylglycerolsn-glycerol-3-phosphate 3-phosphatidyltransferase (PGSAAI17), EC 2.7.8.5
   CDP-1,2-dianteisoheptadecanoylglycerol (14-methyl-hexadecanoyl, anteiso-C17) + Glycerol 3-phosphate -> CMP + H+ + Phosphatidylglycerophosphate (14-methyl-hexadecanoyl, anteiso-C17)  (cytosol)
   Genes: ERR1022382.contigs.RAST.CDS.2773 or ERR1022382.contigs.RAST.CDS.522 or ERR1022382.contigs.RAST.CDS.239

92. anteisoheptadecanoyl-Phosphatidylglycerophosphate phosphohydrolase (PGPPAI17), EC 3.1.3.27
   H2O + Phosphatidylglycerophosphate (14-methyl-hexadecanoyl, anteiso-C17) -> Phosphatidylglycerol (14-methyl-hexadecanoyl, anteiso-C17) + phosphate  (cytosol)
   Genes: ERR1022382.contigs.RAST.CDS.2519

93. anteisoheptadecanoyl-CDPdiacylglycerol-serine O-phosphatidyltransferase (PSSAAI17), EC 2.7.8.8
   CDP-1,2-dianteisoheptadecanoylglycerol (14-methyl-hexadecanoyl, anteiso-C17) + L-serine -> CMP + H+ + Phosphatidylserine (14-methyl-hexadecanoyl, anteiso-C17)  (cytosol)
   Genes: ERR1022382.contigs.RAST.CDS.1046

94. anteisoheptadecanoyl-phosphatidylserine decarboxylase (PSDAI17), EC 4.1.1.65
   H+ + Phosphatidylserine (14-methyl-hexadecanoyl, anteiso-C17) -> CO2 + Phosphatidylethanolamine (14-methyl-hexadecanoyl, anteiso-C17)  (cytosol)
   Genes: ERR1022382.contigs.RAST.CDS.1045

95. isotetradecanoyl-glycerol-3-phosphate O-acyltransferase (G3PATI14), EC 2.3.1.15
   Glycerol 3-phosphate + H+ + fa1coa,Iso-C14:0 CoA Isotetradecanoyl-CoA -> 1-isotetradecanoyl-sn-glycerol 3-phosphate (12-methyl-tridecanoyl, iso-C14) + CoA  (cytosol)
   Genes: ERR1022382.contigs.RAST.CDS.1721 and ERR1022382.contigs.RAST.CDS.2683

96. isotetradecanoyl-1-acylglycerol-3-phosphate O-acyltransferase (ACOAAGPATI14), EC 2.3.1.51
   1-isotetradecanoyl-sn-glycerol 3-phosphate (12-methyl-tridecanoyl, iso-C14) + fa1coa,Iso-C14:0 CoA Isotetradecanoyl-CoA -> CoA + H+ + 1,2-diisotetradecanoyl-sn-glycerol 3-phosphate (12-methyl-tridecanoyl, iso-C14)  (cytosol)
   Genes: ERR1022382.contigs.RAST.CDS.924 or ERR1022382.contigs.RAST.CDS.10

97. isotetradecanoyl-phosphatidate cytidylyltransferase (DASYNI14), EC 2.7.7.41
   CTP + H+ + 1,2-diisotetradecanoyl-sn-glycerol 3-phosphate (12-methyl-tridecanoyl, iso-C14) -> CDP-1,2-diisotetradecanoylglycerol (12-methyl-tridecanoyl, iso-C14) + Diphosphate  (cytosol)
   Genes: ERR1022382.contigs.RAST.CDS.1660

98. isotetradecanoyl-CDPdiacylglycerolsn-glycerol-3-phosphate 3-phosphatidyltransferase (PGSAI14), EC 2.7.8.5
   CDP-1,2-diisotetradecanoylglycerol (12-methyl-tridecanoyl, iso-C14) + Glycerol 3-phosphate -> CMP + H+ + Phosphatidylglycerophosphate (12-methyltridecanoyl, iso-C14)  (cytosol)
   Genes: ERR1022382.contigs.RAST.CDS.239 or ERR1022382.contigs.RAST.CDS.522 or ERR1022382.contigs.RAST.CDS.2773

99. isotetradecanoyl-Phosphatidylglycerophosphate phosphohydrolase (PGPPI14), EC 3.1.3.27
   H2O + Phosphatidylglycerophosphate (12-methyltridecanoyl, iso-C14) -> Phosphatidylglycerol (12-methyltridecanoyl, iso-C14) + phosphate  (cytosol)
   Genes: ERR1022382.contigs.RAST.CDS.2519

100. isotetradecanoyl-CDPdiacylglycerol-serine O-phosphatidyltransferase (PSSAI14), EC 2.7.8.8
   CDP-1,2-diisotetradecanoylglycerol (12-methyl-tridecanoyl, iso-C14) + L-serine -> CMP + H+ + Phosphatidylserine (12-methyl-tridecanoyl, iso-C14)  (cytosol)
   Genes: ERR1022382.contigs.RAST.CDS.1046

101. isotetradecanoyl-phosphatidylserine decarboxylase (PSDI14), EC 4.1.1.65
   H+ + Phosphatidylserine (12-methyl-tridecanoyl, iso-C14) -> CO2 + Phosphatidylethanolamine (12-methyl-tridecanoyl, iso-C14)  (cytosol)
   Genes: ERR1022382.contigs.RAST.CDS.1045

102. isopentadecanoyl-glycerol-3-phosphate O-acyltransferase (G3PATI15), EC 2.3.1.15
   Glycerol 3-phosphate + H+ + fa3coa,Iso-C15:0 CoA Isopentadecanoyl-CoA -> 1-isopentadecanoyl-sn-glycerol 3-phosphate (13-methyl-tetradecanoyl, iso-C15) + CoA  (cytosol)
   Genes: ERR1022382.contigs.RAST.CDS.2683 and ERR1022382.contigs.RAST.CDS.1721

103. isopentadecanoyl-1-acylglycerol-3-phosphate O-acyltransferase (ACOAAGPATI15), EC 2.3.1.51
   1-isopentadecanoyl-sn-glycerol 3-phosphate (13-methyl-tetradecanoyl, iso-C15) + fa3coa,Iso-C15:0 CoA Isopentadecanoyl-CoA -> CoA + H+ + 1,2-diisopentadecanoyl-sn-glycerol 3-phosphate (13-methyl-tetradecanoyl, iso-C15)  (cytosol)
   Genes: ERR1022382.contigs.RAST.CDS.10 or ERR1022382.contigs.RAST.CDS.924

104. isopentadecanoyl-phosphatidate cytidylyltransferase (DASYNI15), EC 2.7.7.41
   CTP + H+ + 1,2-diisopentadecanoyl-sn-glycerol 3-phosphate (13-methyl-tetradecanoyl, iso-C15) -> CDP-1,2-diisopentadecanoylglycerol (13-methyl-tetradecanoyl, iso-C15) + Diphosphate  (cytosol)
   Genes: ERR1022382.contigs.RAST.CDS.1660

105. isopentadecanoyl-CDPdiacylglycerolsn-glycerol-3-phosphate 3-phosphatidyltransferase (PGSAI15), EC 2.7.8.5
   CDP-1,2-diisopentadecanoylglycerol (13-methyl-tetradecanoyl, iso-C15) + Glycerol 3-phosphate -> CMP + H+ + Phosphatidylglycerophosphate (13-methyltetradecanoyl, iso-C15)  (cytosol)
   Genes: ERR1022382.contigs.RAST.CDS.2773 or ERR1022382.contigs.RAST.CDS.239 or ERR1022382.contigs.RAST.CDS.522

106. isopentadecanoyl-Phosphatidylglycerophosphate phosphohydrolase (PGPPI15), EC 3.1.3.27
   H2O + Phosphatidylglycerophosphate (13-methyltetradecanoyl, iso-C15) -> Phosphatidylglycerol (13-methyltetradecanoyl, iso-C15) + phosphate  (cytosol)
   Genes: ERR1022382.contigs.RAST.CDS.2519

107. isopentadecanoyl-CDPdiacylglycerol-serine O-phosphatidyltransferase (PSSAI15), EC 2.7.8.8
   CDP-1,2-diisopentadecanoylglycerol (13-methyl-tetradecanoyl, iso-C15) + L-serine -> CMP + H+ + Phosphatidylserine (13-methyl-tetradecanoyl, iso-C15)  (cytosol)
   Genes: ERR1022382.contigs.RAST.CDS.1046

108. isopentadecanoyl-phosphatidylserine decarboxylase (PSDI15), EC 4.1.1.65
   H+ + Phosphatidylserine (13-methyl-tetradecanoyl, iso-C15) -> CO2 + Phosphatidylethanolamine (13-methyl-tetradecanoyl, iso-C15)  (cytosol)
   Genes: ERR1022382.contigs.RAST.CDS.1045

109. isohexadecanoyl-glycerol-3-phosphate O-acyltransferase (G3PATI16), EC 2.3.1.15
   Glycerol 3-phosphate + H+ + fa6coa,Iso-C16:0 CoA Isohexadecanoyl-CoA -> 1-isohexadecanoyl-sn-glycerol 3-phosphate (14-methyl-pentadecanoyl, iso-C16) + CoA  (cytosol)
   Genes: ERR1022382.contigs.RAST.CDS.2683 and ERR1022382.contigs.RAST.CDS.1721

110. isohexadecanoyl-1-acylglycerol-3-phosphate O-acyltransferase (ACOAAGPATI16), EC 2.3.1.51
   1-isohexadecanoyl-sn-glycerol 3-phosphate (14-methyl-pentadecanoyl, iso-C16) + fa6coa,Iso-C16:0 CoA Isohexadecanoyl-CoA -> CoA + H+ + 1,2-diisohexadecanoyl-sn-glycerol 3-phosphate (14-methyl-pentadecanoyl, iso-C16)  (cytosol)
   Genes: ERR1022382.contigs.RAST.CDS.924 or ERR1022382.contigs.RAST.CDS.10

111. isohexadecanoyl-phosphatidate cytidylyltransferase (DASYNI16), EC 2.7.7.41
   CTP + H+ + 1,2-diisohexadecanoyl-sn-glycerol 3-phosphate (14-methyl-pentadecanoyl, iso-C16) -> CDP-1,2-diisohexadecanoylglycerol (14-methyl-pentadecanoyl, iso-C16) + Diphosphate  (cytosol)
   Genes: ERR1022382.contigs.RAST.CDS.1660

112. isohexadecanoyl-CDPdiacylglycerolsn-glycerol-3-phosphate 3-phosphatidyltransferase (PGSAI16), EC 2.7.8.5
   CDP-1,2-diisohexadecanoylglycerol (14-methyl-pentadecanoyl, iso-C16) + Glycerol 3-phosphate -> CMP + H+ + Phosphatidylglycerophosphate (14-methylpentadecanoyl, iso-C16)  (cytosol)
   Genes: ERR1022382.contigs.RAST.CDS.2773 or ERR1022382.contigs.RAST.CDS.522 or ERR1022382.contigs.RAST.CDS.239

113. isohexadecanoyl-Phosphatidylglycerophosphate phosphohydrolase (PGPPI16), EC 3.1.3.27
   H2O + Phosphatidylglycerophosphate (14-methylpentadecanoyl, iso-C16) -> Phosphatidylglycerol (14-methylpentadecanoyl, iso-C16) + phosphate  (cytosol)
   Genes: ERR1022382.contigs.RAST.CDS.2519

114. isohexadecanoyl-CDPdiacylglycerol-serine O-phosphatidyltransferase (PSSAI16), EC 2.7.8.8
   CDP-1,2-diisohexadecanoylglycerol (14-methyl-pentadecanoyl, iso-C16) + L-serine -> CMP + H+ + Phosphatidylserine (14-methyl-pentadecanoyl, iso-C16)  (cytosol)
   Genes: ERR1022382.contigs.RAST.CDS.1046

115. isohexadecanoyl-phosphatidylserine decarboxylase (PSDI16), EC 4.1.1.65
   H+ + Phosphatidylserine (14-methyl-pentadecanoyl, iso-C16) -> CO2 + Phosphatidylethanolamine (14-methyl-pentadecanoyl, iso-C16)  (cytosol)
   Genes: ERR1022382.contigs.RAST.CDS.1045

116. isoheptadecanoyl-glycerol-3-phosphate O-acyltransferase (G3PATI17), EC 2.3.1.15
   Glycerol 3-phosphate + fa11coa, Iso-C17:0 CoA Isoheptadecanoyl-CoA -> 1-isoheptadecanoyl-sn-glycerol 3-phosphate (15-methyl-hexadecanoyl, iso-C17) + CoA  (cytosol)
   Genes: ERR1022382.contigs.RAST.CDS.1721 and ERR1022382.contigs.RAST.CDS.2683

117. isoheptadecanoyl-1-acylglycerol-3-phosphate O-acyltransferase (ACOAAGPATI17), EC 2.3.1.51
   1-isoheptadecanoyl-sn-glycerol 3-phosphate (15-methyl-hexadecanoyl, iso-C17) + fa11coa, Iso-C17:0 CoA Isoheptadecanoyl-CoA -> CoA + 1,2-diisoheptadecanoyl-sn-glycerol 3-phosphate (15-methyl-hexadecanoyl, iso-C17)  (cytosol)
   Genes: ERR1022382.contigs.RAST.CDS.10 or ERR1022382.contigs.RAST.CDS.924

118. isoheptadecanoyl-phosphatidate cytidylyltransferase (DASYNI17), EC 2.7.7.41
   CTP + H+ + 1,2-diisoheptadecanoyl-sn-glycerol 3-phosphate (15-methyl-hexadecanoyl, iso-C17) -> CDP-1,2-diisoheptadecanoylglycerol (15-methyl-hexadecanoyl, iso-C17) + Diphosphate  (cytosol)
   Genes: ERR1022382.contigs.RAST.CDS.1660

119. isoheptadecanoyl-CDPdiacylglycerolsn-glycerol-3-phosphate 3-phosphatidyltransferase (PGSAI17), EC 2.7.8.5
   CDP-1,2-diisoheptadecanoylglycerol (15-methyl-hexadecanoyl, iso-C17) + Glycerol 3-phosphate -> CMP + H+ + Phosphatidylglycerophosphate (15-methyl-hexadecanoyl, iso-C17)  (cytosol)
   Genes: ERR1022382.contigs.RAST.CDS.2773 or ERR1022382.contigs.RAST.CDS.239 or ERR1022382.contigs.RAST.CDS.522

120. isoheptadecanoyl-Phosphatidylglycerophosphate phosphohydrolase (PGPPI17), EC 3.1.3.27
   H2O + Phosphatidylglycerophosphate (15-methyl-hexadecanoyl, iso-C17) -> Phosphatidylglycerol (15-methyl-hexadecanoyl, iso-C17) + phosphate  (cytosol)
   Genes: ERR1022382.contigs.RAST.CDS.2519

121. isoheptadecanoyl-CDPdiacylglycerol-serine O-phosphatidyltransferase (PSSAI17), EC 2.7.8.8
   CDP-1,2-diisoheptadecanoylglycerol (15-methyl-hexadecanoyl, iso-C17) + L-serine -> CMP + H+ + Phosphatidylserine (15-methyl-hexadecanoyl, iso-C17)  (cytosol)
   Genes: ERR1022382.contigs.RAST.CDS.1046

122. isoheptadecanoyl-phosphatidylserine decarboxylase (PSDI17), EC 4.1.1.65
   H+ + Phosphatidylserine (15-methyl-hexadecanoyl, iso-C17) -> CO2 + Phosphatidylethanolamine (15-methyl-hexadecanoyl, iso-C17)  (cytosol)
   Genes: ERR1022382.contigs.RAST.CDS.1045

123. glycerol-3-phosphate cytidylyltransferase (G3PCT), EC 2.7.7.39
   CTP + Glycerol 3-phosphate + H+ -> CDPglycerol + Diphosphate  (cytosol)

124. Glycerol-3-Phosphate Dehydrogenase (NAD) (G3PD1), EC 1.1.1.94
   Glycerol 3-phosphate + NAD+ <-> Dihydroxyacetone phosphate + H+ + NADH  (cytosol)
   Genes: ERR1022382.contigs.RAST.CDS.2684

125. glycerol-3-phosphate dehydrogenase (NADP) (G3PD2), EC 1.1.1.94
   Glycerol 3-phosphate + NADP+ -> Dihydroxyacetone phosphate + H+ + NADPH  (cytosol)
   Genes: ERR1022382.contigs.RAST.CDS.2684

126. Phosphatidylserine syntase (n-C14:0) (PSSA140), EC 2.7.8.8
   CDP-1,2-ditetradecanoylglycerol + L-serine -> CMP + H+ + phosphatidylserine (ditetradecanoyl, n-C14:0)  (cytosol)
   Genes: ERR1022382.contigs.RAST.CDS.1046

127. Phosphatidylserine decarboxylase (n-C14:0) (PSD140), EC 4.1.1.65
   H+ + phosphatidylserine (ditetradecanoyl, n-C14:0) -> CO2 + phosphatidylethanolamine (ditetradecanoyl, n-C14:0)  (cytosol)
   Genes: ERR1022382.contigs.RAST.CDS.1045

128. diacylglycerol kinase (n-C12:0) (DAGK120), EC 2.7.1.107
   1,2-Diacyl-sn-glycerol (didodecanoyl, n-C12:0) + ATP -> ADP + H+ + 1,2-didodecanoyl-sn-glycerol 3-phosphate  (cytosol)
   Genes: ERR1022382.contigs.RAST.CDS.122

129. diacylglycerol kinase (n-C14:0) (DAGK140), EC 2.7.1.107
   1,2-Diacyl-sn-glycerol (ditetradecanoyl, n-C14:0) + ATP -> ADP + H+ + 1,2-ditetradecanoyl-sn-glycerol 3-phosphate  (cytosol)
   Genes: ERR1022382.contigs.RAST.CDS.122

130. diacylglycerol kinase (n-C14:1) (DAGK141), EC 2.7.1.107
   1,2-Diacyl-sn-glycerol (ditetradec-7-enoyl, n-C14:1) + ATP -> ADP + H+ + 1,2-ditetradec-7-enoyl-sn-glycerol 3-phosphate  (cytosol)
   Genes: ERR1022382.contigs.RAST.CDS.122

131. diacylglycerol kinase (n-C16:0) (DAGK160), EC 2.7.1.107
   1,2-Diacyl-sn-glycerol (dihexadecanoyl, n-C16:0) + ATP -> ADP + H+ + 1,2-dihexadecanoyl-sn-glycerol 3-phosphate  (cytosol)
   Genes: ERR1022382.contigs.RAST.CDS.122

132. diacylglycerol kinase (n-C16:1) (DAGK161), EC 2.7.1.107
   1,2-Diacyl-sn-glycerol (dihexadec-9-enoyl, n-C16:1) + ATP -> ADP + H+ + 1,2-dihexadec-9-enoyl-sn-glycerol 3-phosphate  (cytosol)
   Genes: ERR1022382.contigs.RAST.CDS.122

133. diacylglycerol kinase (n-C18:0) (DAGK180), EC 2.7.1.107
   1,2-Diacyl-sn-glycerol (dioctadecanoyl, n-C18:0) + ATP -> ADP + H+ + 1,2-dioctadecanoyl-sn-glycerol 3-phosphate  (cytosol)
   Genes: ERR1022382.contigs.RAST.CDS.122

134. diacylglycerol kinase (n-C18:1) (DAGK181), EC 2.7.1.107
   1,2-Diacyl-sn-glycerol (dioctadec-11-enoyl, n-C18:1) + ATP -> ADP + H+ + 1,2-dioctadec-11-enoyl-sn-glycerol 3-phosphate  (cytosol)
   Genes: ERR1022382.contigs.RAST.CDS.122

135. Glycerophosphodiester Phosphodiesterase (Glycerophosphocholine) (GPDDA1), EC 3.1.4.2, 3.1.4.46
   sn-Glycero-3-phosphocholine + H2O -> Choline + Glycerol 3-phosphate + H+  (cytosol)
   Genes: ERR1022382.contigs.RAST.CDS.2954 or ERR1022382.contigs.RAST.CDS.87

136. anteisoheptadecanoyl-Diacylglycerol kinase (IAHDGK), EC 2.7.1.107
   1,2-Dianteisoheptadecanoyl-sn-glycerol + ATP -> ADP + H+ + 1,2-dianteisoheptadecanoyl-sn-glycerol 3-phosphate (14-methyl-hexadecanoyl, anteiso-C17)  (cytosol)
   Genes: ERR1022382.contigs.RAST.CDS.122

137. anteisopentadecanoyl-Diacylglycerol kinase (IAPDGK), EC 2.7.1.107
   1,2-Dianteisopentadecanoyl-sn-glycerol + ATP -> ADP + H+ + 1,2-dianteisopentadecanoyl-sn-glycerol 3-phosphate (12-methyl-tetradecanoyl, anteiso-C15)  (cytosol)
   Genes: ERR1022382.contigs.RAST.CDS.122

138. isoheptadecanoyl-Diacylglycerol kinase (IHDGK), EC 2.7.1.107
   1,2-Diisoheptadecanoyl-sn-glycerol + ATP -> ADP + H+ + 1,2-diisoheptadecanoyl-sn-glycerol 3-phosphate (15-methyl-hexadecanoyl, iso-C17)  (cytosol)
   Genes: ERR1022382.contigs.RAST.CDS.122

139. isohexadecanoyl-Diacylglycerol kinase (IHXDGK), EC 2.7.1.107
   1,2-Diisohexadecanoyl-sn-glycerol + ATP -> ADP + H+ + 1,2-diisohexadecanoyl-sn-glycerol 3-phosphate (14-methyl-pentadecanoyl, iso-C16)  (cytosol)
   Genes: ERR1022382.contigs.RAST.CDS.122

140. isopentadecanoyl-Diacylglycerol kinase (IPDGK), EC 2.7.1.107
   1,2-Diisopentadecanoyl-sn-glycerol + ATP -> ADP + H+ + 1,2-diisopentadecanoyl-sn-glycerol 3-phosphate (13-methyl-tetradecanoyl, iso-C15)  (cytosol)
   Genes: ERR1022382.contigs.RAST.CDS.122

141. isotetradecanoyl-Diacylglycerol kinase (ITDGK), EC 2.7.1.107
   1,2-Diisotetradecanoyl-sn-glycerol + ATP -> ADP + H+ + 1,2-diisotetradecanoyl-sn-glycerol 3-phosphate (12-methyl-tridecanoyl, iso-C14)  (cytosol)
   Genes: ERR1022382.contigs.RAST.CDS.122

142. Lysophospholipase L1 (2-acylglycerophosphoethanolamine, n-C12:0) (LPLIPAL1E120), EC 3.1.1.5
   1-Acyl-sn-glycero-3-phosphoethanolamine (n-C12:0) + H2O -> laurate + sn-Glycero-3-phosphoethanolamine + H+  (cytosol)
   Genes: ERR1022382.contigs.RAST.CDS.3010

143. Glycerophosphodiester phosphodiesterase (Glycerophosphoethanolamine) (GPDDA2), EC 3.1.4.46
   sn-Glycero-3-phosphoethanolamine + H2O -> Ethanolamine + Glycerol 3-phosphate + H+  (cytosol)
   Genes: ERR1022382.contigs.RAST.CDS.2954 or ERR1022382.contigs.RAST.CDS.87

144. Lysophospholipase L1 (2-acylglycerophosphoethanolamine, n-C14:0) (LPLIPAL1E140), EC 3.1.1.5
   1-Acyl-sn-glycero-3-phosphoethanolamine (n-C14:0) + H2O -> sn-Glycero-3-phosphoethanolamine + H+ + tetradecanoate (n-C14:0)  (cytosol)
   Genes: ERR1022382.contigs.RAST.CDS.3010

145. Lysophospholipase L1 (2-acylglycerophosphoethanolamine, n-C14:1) (LPLIPAL1E141), EC 3.1.1.5
   1-Acyl-sn-glycero-3-phosphoethanolamine (n-C14:1) + H2O -> sn-Glycero-3-phosphoethanolamine + H+ + tetradecenoate (n-C14:1)  (cytosol)
   Genes: ERR1022382.contigs.RAST.CDS.3010

146. Lysophospholipase L1 (2-acylglycerophosphoethanolamine, n-C16:0) (LPLIPAL1E160), EC 3.1.1.5
   1-Acyl-sn-glycero-3-phosphoethanolamine (n-C16:0) + H2O -> sn-Glycero-3-phosphoethanolamine + H+ + Hexadecanoate (n-C16:0)  (cytosol)
   Genes: ERR1022382.contigs.RAST.CDS.3010

147. Lysophospholipase L1 (2-acylglycerophosphoethanolamine, n-C16:1) (LPLIPAL1E161), EC 3.1.1.5
   1-Acyl-sn-glycero-3-phosphoethanolamine (n-C16:1) + H2O -> sn-Glycero-3-phosphoethanolamine + H+ + Hexadecenoate (n-C16:1)  (cytosol)
   Genes: ERR1022382.contigs.RAST.CDS.3010

148. Lysophospholipase L1 (2-acylglycerophosphoethanolamine, n-C18:0) (LPLIPAL1E180), EC 3.1.1.5
   1-Acyl-sn-glycero-3-phosphoethanolamine (n-C18:0) + H2O -> sn-Glycero-3-phosphoethanolamine + H+ + octadecanoate (n-C18:0)  (cytosol)
   Genes: ERR1022382.contigs.RAST.CDS.3010

149. Lysophospholipase L1 (2-acylglycerophosphoethanolamine, n-C18:1) (LPLIPAL1E181), EC 3.1.1.5
   1-Acyl-sn-glycero-3-phosphoethanolamine (n-C18:1) + H2O -> sn-Glycero-3-phosphoethanolamine + H+ + octadecenoate (n-C18:1)  (cytosol)
   Genes: ERR1022382.contigs.RAST.CDS.3010

150. Lysophospholipase L1 (2-acylglycerophosphoglycerol, n-C12:0) (LPLIPAL1G120), EC 3.1.1.5
   1-Acyl-sn-glycero-3-phosphoglycerol (n-C12:0) + H2O -> laurate + Glycerophosphoglycerol + H+  (cytosol)
   Genes: ERR1022382.contigs.RAST.CDS.3010

151. Glycerophosphodiester phosphodiesterase (Glycerophosphoglycerol) (GPDDA4), EC 3.1.4.46
   Glycerophosphoglycerol + H2O -> Glycerol 3-phosphate + Glycerol + H+  (cytosol)
   Genes: ERR1022382.contigs.RAST.CDS.87 or ERR1022382.contigs.RAST.CDS.2954

152. Lysophospholipase L1 (2-acylglycerophosphoglycerol, n-C14:0) (LPLIPAL1G140), EC 3.1.1.5
   1-Acyl-sn-glycero-3-phosphoglycerol (n-C14:0) + H2O -> Glycerophosphoglycerol + H+ + tetradecanoate (n-C14:0)  (cytosol)
   Genes: ERR1022382.contigs.RAST.CDS.3010

153. Lysophospholipase L1 (2-acylglycerophosphoglycerol, n-C14:1) (LPLIPAL1G141), EC 3.1.1.5
   1-Acyl-sn-glycero-3-phosphoglycerol (n-C14:1) + H2O -> Glycerophosphoglycerol + H+ + tetradecenoate (n-C14:1)  (cytosol)
   Genes: ERR1022382.contigs.RAST.CDS.3010

154. Lysophospholipase L1 (2-acylglycerophosphoglycerol, n-C16:0) (LPLIPAL1G160), EC 3.1.1.5
   1-Acyl-sn-glycero-3-phosphoglycerol (n-C16:0) + H2O -> Glycerophosphoglycerol + H+ + Hexadecanoate (n-C16:0)  (cytosol)
   Genes: ERR1022382.contigs.RAST.CDS.3010

155. Lysophospholipase L1 (2-acylglycerophosphoglycerol, n-C16:1) (LPLIPAL1G161), EC 3.1.1.5
   1-Acyl-sn-glycero-3-phosphoglycerol (n-C16:1) + H2O -> Glycerophosphoglycerol + H+ + Hexadecenoate (n-C16:1)  (cytosol)
   Genes: ERR1022382.contigs.RAST.CDS.3010

156. Lysophospholipase L1 (2-acylglycerophosphoglycerol, n-C18:0) (LPLIPAL1G180), EC 3.1.1.5
   1-Acyl-sn-glycero-3-phosphoglycerol (n-C18:0) + H2O -> Glycerophosphoglycerol + H+ + octadecanoate (n-C18:0)  (cytosol)
   Genes: ERR1022382.contigs.RAST.CDS.3010

157. Lysophospholipase L1 (2-acylglycerophosphoglycerol, n-C18:1) (LPLIPAL1G181), EC 3.1.1.5
   1-Acyl-sn-glycero-3-phosphoglycerol (n-C18:1) + H2O -> Glycerophosphoglycerol + H+ + octadecenoate (n-C18:1)  (cytosol)
   Genes: ERR1022382.contigs.RAST.CDS.3010

158. Lysophospholipase L2 (2-acylglycerophosphotidate, n-C12:0) (LPLIPAL2A120), EC 3.1.1.5
   2-dodecanoyl-sn-glycerol 3-phosphate + H2O -> laurate + Glycerol 3-phosphate + 2 H+  (cytosol)
   Genes: ERR1022382.contigs.RAST.CDS.3010

159. Lysophospholipase L2 (2-acylglycerophosphotidate, n-C14:0) (LPLIPAL2A140), EC 3.1.1.5
   2-tetradecanoyl-sn-glycerol 3-phosphate + H2O -> Glycerol 3-phosphate + 2 H+ + tetradecanoate (n-C14:0)  (cytosol)
   Genes: ERR1022382.contigs.RAST.CDS.3010

160. Lysophospholipase L2 (2-acylglycerophosphotidate, n-C14:1) (LPLIPAL2A141), EC 3.1.1.5
   2-tetradec-7-enoyl-sn-glycerol 3-phosphate + H2O -> Glycerol 3-phosphate + 2 H+ + tetradecenoate (n-C14:1)  (cytosol)
   Genes: ERR1022382.contigs.RAST.CDS.3010

161. Lysophospholipase L2 (2-acylglycerophosphotidate, n-C16:0) (LPLIPAL2A160), EC 3.1.1.5
   2-hexadecanoyl-sn-glycerol 3-phosphate + H2O -> Glycerol 3-phosphate + 2 H+ + Hexadecanoate (n-C16:0)  (cytosol)
   Genes: ERR1022382.contigs.RAST.CDS.3010

162. Lysophospholipase L2 (2-acylglycerophosphotidate, n-C16:1) (LPLIPAL2A161), EC 3.1.1.5
   2-hexadec-9-enoyl-sn-glycerol 3-phosphate + H2O -> Glycerol 3-phosphate + 2 H+ + Hexadecenoate (n-C16:1)  (cytosol)
   Genes: ERR1022382.contigs.RAST.CDS.3010

163. Lysophospholipase L2 (2-acylglycerophosphotidate, n-C18:0) (LPLIPAL2A180), EC 3.1.1.5
   2-octadecanoyl-sn-glycerol 3-phosphate + H2O -> Glycerol 3-phosphate + 2 H+ + octadecanoate (n-C18:0)  (cytosol)
   Genes: ERR1022382.contigs.RAST.CDS.3010

164. Lysophospholipase L2 (2-acylglycerophosphotidate, n-C18:1) (LPLIPAL2A181), EC 3.1.1.5
   2-octadec-11-enoyl-sn-glycerol 3-phosphate + H2O -> Glycerol 3-phosphate + 2 H+ + octadecenoate (n-C18:1)  (cytosol)
   Genes: ERR1022382.contigs.RAST.CDS.3010

165. Lysophospholipase L2 (2-acylglycerophosphoethanolamine, n-C12:0) (LPLIPAL2E120), EC 3.1.1.5
   2-Acyl-sn-glycero-3-phosphoethanolamine (n-C12:0) + H2O -> laurate + sn-Glycero-3-phosphoethanolamine + H+  (cytosol)
   Genes: ERR1022382.contigs.RAST.CDS.3010

166. Lysophospholipase L2 (2-acylglycerophosphoethanolamine, n-C14:0) (LPLIPAL2E140), EC 3.1.1.5
   2-Acyl-sn-glycero-3-phosphoethanolamine (n-C14:0) + H2O -> sn-Glycero-3-phosphoethanolamine + H+ + tetradecanoate (n-C14:0)  (cytosol)
   Genes: ERR1022382.contigs.RAST.CDS.3010

167. Lysophospholipase L2 (2-acylglycerophosphoethanolamine, n-C14:1) (LPLIPAL2E141), EC 3.1.1.5
   2-Acyl-sn-glycero-3-phosphoethanolamine (n-C14:1) + H2O -> sn-Glycero-3-phosphoethanolamine + H+ + tetradecenoate (n-C14:1)  (cytosol)
   Genes: ERR1022382.contigs.RAST.CDS.3010

168. Lysophospholipase L2 (2-acylglycerophosphoethanolamine, n-C16:0) (LPLIPAL2E160), EC 3.1.1.5
   2-Acyl-sn-glycero-3-phosphoethanolamine (n-C16:0) + H2O -> sn-Glycero-3-phosphoethanolamine + H+ + Hexadecanoate (n-C16:0)  (cytosol)
   Genes: ERR1022382.contigs.RAST.CDS.3010

169. Lysophospholipase L2 (2-acylglycerophosphoethanolamine, n-C16:1) (LPLIPAL2E161), EC 3.1.1.5
   2-Acyl-sn-glycero-3-phosphoethanolamine (n-C16:1) + H2O -> sn-Glycero-3-phosphoethanolamine + H+ + Hexadecenoate (n-C16:1)  (cytosol)
   Genes: ERR1022382.contigs.RAST.CDS.3010

170. Lysophospholipase L2 (2-acylglycerophosphoethanolamine, n-C18:0) (LPLIPAL2E180), EC 3.1.1.5
   2-Acyl-sn-glycero-3-phosphoethanolamine (n-C18:0) + H2O -> sn-Glycero-3-phosphoethanolamine + H+ + octadecanoate (n-C18:0)  (cytosol)
   Genes: ERR1022382.contigs.RAST.CDS.3010

171. Lysophospholipase L2 (2-acylglycerophosphoethanolamine, n-C18:1) (LPLIPAL2E181), EC 3.1.1.5
   2-Acyl-sn-glycero-3-phosphoethanolamine (n-C18:1) + H2O -> sn-Glycero-3-phosphoethanolamine + H+ + octadecenoate (n-C18:1)  (cytosol)
   Genes: ERR1022382.contigs.RAST.CDS.3010

172. Lysophospholipase L2 (2-acylglycerophosphoglycerol, n-C12:0) (LPLIPAL2G120), EC 3.1.1.5
   2-Acyl-sn-glycero-3-phosphoglycerol (n-C12:0) + H2O -> laurate + Glycerophosphoglycerol + H+  (cytosol)
   Genes: ERR1022382.contigs.RAST.CDS.3010

173. Lysophospholipase L2 (2-acylglycerophosphoglycerol, n-C14:0) (LPLIPAL2G140), EC 3.1.1.5
   2-Acyl-sn-glycero-3-phosphoglycerol (n-C14:0) + H2O -> Glycerophosphoglycerol + H+ + tetradecanoate (n-C14:0)  (cytosol)
   Genes: ERR1022382.contigs.RAST.CDS.3010

174. Lysophospholipase L2 (2-acylglycerophosphoglycerol, n-C14:1) (LPLIPAL2G141), EC 3.1.1.5
   2-Acyl-sn-glycero-3-phosphoglycerol (n-C14:1) + H2O -> Glycerophosphoglycerol + H+ + tetradecenoate (n-C14:1)  (cytosol)
   Genes: ERR1022382.contigs.RAST.CDS.3010

175. Lysophospholipase L2 (2-acylglycerophosphoglycerol, n-C16:0) (LPLIPAL2G160), EC 3.1.1.5
   2-Acyl-sn-glycero-3-phosphoglycerol (n-C16:0) + H2O -> Glycerophosphoglycerol + H+ + Hexadecanoate (n-C16:0)  (cytosol)
   Genes: ERR1022382.contigs.RAST.CDS.3010

176. Lysophospholipase L2 (2-acylglycerophosphoglycerol, n-C16:1) (LPLIPAL2G161), EC 3.1.1.5
   2-Acyl-sn-glycero-3-phosphoglycerol (n-C16:1) + H2O -> Glycerophosphoglycerol + H+ + Hexadecenoate (n-C16:1)  (cytosol)
   Genes: ERR1022382.contigs.RAST.CDS.3010

177. Lysophospholipase L2 (2-acylglycerophosphoglycerol, n-C18:0) (LPLIPAL2G180), EC 3.1.1.5
   2-Acyl-sn-glycero-3-phosphoglycerol (n-C18:0) + H2O -> Glycerophosphoglycerol + H+ + octadecanoate (n-C18:0)  (cytosol)
   Genes: ERR1022382.contigs.RAST.CDS.3010

178. Lysophospholipase L2 (2-acylglycerophosphoglycerol, n-C18:1) (LPLIPAL2G181), EC 3.1.1.5
   2-Acyl-sn-glycero-3-phosphoglycerol (n-C18:1) + H2O -> Glycerophosphoglycerol + H+ + octadecenoate (n-C18:1)  (cytosol)
   Genes: ERR1022382.contigs.RAST.CDS.3010